MapMan bin: Lipid metabolism > lipid trafficking > endoplasmic reticulum-plastid lipid transfer > TGD lipid importer complex > permease component TGD1
Species: Salvia bowleyana
Database: MapMan bin assignment (PLAZA 5.0)
Identifier: 5.8.2.2.1
Parent bin: Lipid metabolism > lipid trafficking > endoplasmic reticulum-plastid lipid transfer > TGD lipid importer complex

Genes assigned to this bin (2):
- SalBow4G1474
- SalBow4G1598
